A KEGG organism pathway
Organism: Exiguobacterium alkaliphilum (Prokaryotes > Bacteria > Bacilli > Exiguobacterium)
Genes are placed on KEGG's reference pathway by orthology. The organism may not use every step.

Reaction sequence 1 (genes listed for only part of it):
(1) Chorismate <=> Isochorismate (R01717, EC 5.4.4.2). Catalysed by menaquinone-specific isochorismate synthase: KB235_13595.
(2) Isochorismate => 2-Succinyl-5-enolpyruvyl-6-hydroxy-3-cyclohexene-1-carboxylate. Isochorismate + 2-Oxoglutarate <=> 2-Succinyl-5-enolpyruvyl-6-hydroxy-3-cyclohexene-1-carboxylate + CO2 (R08165, EC 2.2.1.9). Catalysed by 2-succinyl-5-enolpyruvyl-6-hydroxy-3-cyclohexene-1-carboxylate synthase: menD (KB235_13600).
(3) 2-Succinyl-5-enolpyruvyl-6-hydroxy-3-cyclohexene-1-carboxylate => (1R,6R)-6-Hydroxy-2-succinylcyclohexa-2,4-diene-1-carboxylate. 2-Succinyl-5-enolpyruvyl-6-hydroxy-3-cyclohexene-1-carboxylate <=> (1R,6R)-6-Hydroxy-2-succinylcyclohexa-2,4-diene-1-carboxylate + Pyruvate (R08166, EC 4.2.99.20). Catalysed by 2-succinyl-6-hydroxy-2,4-cyclohexadiene-1-carboxylate synthase: KB235_13605.
(4) (1R,6R)-6-Hydroxy-2-succinylcyclohexa-2,4-diene-1-carboxylate => 2-Succinylbenzoate. 2-Succinylbenzoate + H2O <=> (1R,6R)-6-Hydroxy-2-succinylcyclohexa-2,4-diene-1-carboxylate (R04031, EC 4.2.1.113). Catalysed by o-succinylbenzoate synthase: menC (KB235_13620).
(5) 2-Succinylbenzoate => 2-Succinylbenzoyl-CoA. ATP + 2-Succinylbenzoate + CoA <=> AMP + Diphosphate + 2-Succinylbenzoyl-CoA (R04030, EC 6.2.1.26). Catalysed by o-succinylbenzoate---CoA ligase: menE (KB235_13615).
(6) 2-Succinylbenzoyl-CoA <=> 1,4-Dihydroxy-2-naphthoyl-CoA. 2-Succinylbenzoyl-CoA <=> 1,4-Dihydroxy-2-naphthoyl-CoA + H2O (R07263, EC 4.1.3.36). Catalysed by naphthoate synthase: menB (KB235_13610).
(7) 1,4-Dihydroxy-2-naphthoyl-CoA => 1,4-Dihydroxy-2-naphthoate. Reaction R07262. No gene is listed for this step.
(8) 1,4-Dihydroxy-2-naphthoate + all-trans-Polyprenyl diphosphate => Demethylmenaquinol. all-trans-Polyprenyl diphosphate + 1,4-Dihydroxy-2-naphthoate <=> Demethylmenaquinol + Diphosphate + CO2 (R10757, EC 2.5.1.74). Catalysed by 1,4-dihydroxy-2-naphthoate polyprenyltransferase: KB235_13590.
(9) Demethylmenaquinol => Menaquinol. Demethylmenaquinol + S-Adenosyl-L-methionine <=> Menaquinol + S-Adenosyl-L-homocysteine (R09736, EC 2.1.1.163). Catalysed by demethylmenaquinone methyltransferase / 2-methoxy-6-polyprenyl-1,4-benzoquinol methylase: KB235_10450.

Further reactions:
  2-Methoxy-6-all-trans-polyprenyl-1,4-benzoquinol => 5-Methoxy-2-methyl-3-(all-trans-polyprenyl)benzene-1,4-diol. S-Adenosyl-L-methionine + 2-Methoxy-6-all-trans-polyprenyl-1,4-benzoquinol <=> S-Adenosyl-L-homocysteine + 5-Methoxy-2-methyl-3-(all-trans-polyprenyl)benzene-1,4-diol (R09737, EC 2.1.1.201). Catalysed by demethylmenaquinone methyltransferase / 2-methoxy-6-polyprenyl-1,4-benzoquinol methylase: KB235_10450.
  Phylloquinone => Phylloquinol. Phylloquinone + NADH + H+ <=> Phylloquinol + NAD+ (R03816, EC 1.6.5.2). Catalysed by NAD(P)H dehydrogenase (quinone): KB235_04300.
  Menaquinone => Menaquinol. Menaquinone + H+ + NADH <=> Menaquinol + NAD+ (R02964, EC 1.6.5.2). Catalysed by NAD(P)H dehydrogenase (quinone): KB235_04300.
  2-Polyprenyl-6-methoxy-1,4-benzoquinone + S-Adenosyl-L-methionine <=> 2-Polyprenyl-3-methyl-6-methoxy-1,4-benzoquinone + S-Adenosyl-L-homocysteine (R08774). Catalysed by demethylmenaquinone methyltransferase / 2-methoxy-6-polyprenyl-1,4-benzoquinol methylase: KB235_10450.

The pathway described above: Ubiquinone and other terpenoid-quinone biosynthesis - Exiguobacterium alkaliphilum
KEGG pathway eap00130
Class: Metabolism > Metabolism of cofactors and vitamins
